Eucgr.G02067 targets (part 1 of 7)
Eucalyptus grandis, PlantRegMap

Method: promoter scan with the factor's binding motif, no further support

Genes with the motif in their promoter (14240):
Eucgr.A00003, Eucgr.A00005, Eucgr.A00011, Eucgr.A00017, Eucgr.A00023, Eucgr.A00028, Eucgr.A00030, Eucgr.A00032, Eucgr.A00035, Eucgr.A00037, Eucgr.A00038, Eucgr.A00040, Eucgr.A00041, Eucgr.A00043, Eucgr.A00057, Eucgr.A00058, Eucgr.A00059, Eucgr.A00063, Eucgr.A00073, Eucgr.A00074, Eucgr.A00077, Eucgr.A00078, Eucgr.A00083, Eucgr.A00093, Eucgr.A00094,
Eucgr.A00095, Eucgr.A00097, Eucgr.A00100, Eucgr.A00102, Eucgr.A00103, Eucgr.A00117, Eucgr.A00118, Eucgr.A00124, Eucgr.A00126, Eucgr.A00128, Eucgr.A00129, Eucgr.A00130, Eucgr.A00131, Eucgr.A00132, Eucgr.A00134, Eucgr.A00135, Eucgr.A00137, Eucgr.A00138, Eucgr.A00139, Eucgr.A00140, Eucgr.A00142, Eucgr.A00143, Eucgr.A00144, Eucgr.A00150, Eucgr.A00155,
Eucgr.A00159, Eucgr.A00168, Eucgr.A00170, Eucgr.A00176, Eucgr.A00178, Eucgr.A00190, Eucgr.A00192, Eucgr.A00193, Eucgr.A00194, Eucgr.A00197, Eucgr.A00198, Eucgr.A00199, Eucgr.A00200, Eucgr.A00201, Eucgr.A00202, Eucgr.A00205, Eucgr.A00207, Eucgr.A00208, Eucgr.A00211, Eucgr.A00213, Eucgr.A00215, Eucgr.A00216, Eucgr.A00219, Eucgr.A00221, Eucgr.A00224,
Eucgr.A00225, Eucgr.A00226, Eucgr.A00231, Eucgr.A00234, Eucgr.A00235, Eucgr.A00236, Eucgr.A00237, Eucgr.A00239, Eucgr.A00246, Eucgr.A00248, Eucgr.A00249, Eucgr.A00250, Eucgr.A00251, Eucgr.A00253, Eucgr.A00259, Eucgr.A00261, Eucgr.A00262, Eucgr.A00265, Eucgr.A00270, Eucgr.A00271, Eucgr.A00275, Eucgr.A00279, Eucgr.A00289, Eucgr.A00295, Eucgr.A00309,
Eucgr.A00312, Eucgr.A00322, Eucgr.A00323, Eucgr.A00324, Eucgr.A00325, Eucgr.A00327, Eucgr.A00328, Eucgr.A00346, Eucgr.A00348, Eucgr.A00349, Eucgr.A00350, Eucgr.A00351, Eucgr.A00352, Eucgr.A00356, Eucgr.A00357, Eucgr.A00359, Eucgr.A00362, Eucgr.A00365, Eucgr.A00369, Eucgr.A00380, Eucgr.A00383, Eucgr.A00390, Eucgr.A00391, Eucgr.A00392, Eucgr.A00393,
Eucgr.A00394, Eucgr.A00395, Eucgr.A00396, Eucgr.A00397, Eucgr.A00400, Eucgr.A00405, Eucgr.A00406, Eucgr.A00409, Eucgr.A00410, Eucgr.A00418, Eucgr.A00422, Eucgr.A00428, Eucgr.A00429, Eucgr.A00431, Eucgr.A00435, Eucgr.A00439, Eucgr.A00475, Eucgr.A00479, Eucgr.A00481, Eucgr.A00483, Eucgr.A00485, Eucgr.A00487, Eucgr.A00488, Eucgr.A00489, Eucgr.A00491,
Eucgr.A00492, Eucgr.A00493, Eucgr.A00496, Eucgr.A00497, Eucgr.A00498, Eucgr.A00501, Eucgr.A00503, Eucgr.A00504, Eucgr.A00505, Eucgr.A00506, Eucgr.A00510, Eucgr.A00513, Eucgr.A00515, Eucgr.A00518, Eucgr.A00519, Eucgr.A00520, Eucgr.A00522, Eucgr.A00525, Eucgr.A00526, Eucgr.A00528, Eucgr.A00530, Eucgr.A00534, Eucgr.A00539, Eucgr.A00542, Eucgr.A00544,
Eucgr.A00549, Eucgr.A00575, Eucgr.A00579, Eucgr.A00600, Eucgr.A00601, Eucgr.A00606, Eucgr.A00607, Eucgr.A00608, Eucgr.A00610, Eucgr.A00613, Eucgr.A00615, Eucgr.A00617, Eucgr.A00621, Eucgr.A00624, Eucgr.A00625, Eucgr.A00626, Eucgr.A00627, Eucgr.A00628, Eucgr.A00634, Eucgr.A00637, Eucgr.A00641, Eucgr.A00642, Eucgr.A00643, Eucgr.A00645, Eucgr.A00646,
Eucgr.A00648, Eucgr.A00652, Eucgr.A00654, Eucgr.A00656, Eucgr.A00660, Eucgr.A00668, Eucgr.A00670, Eucgr.A00672, Eucgr.A00676, Eucgr.A00682, Eucgr.A00686, Eucgr.A00691, Eucgr.A00693, Eucgr.A00694, Eucgr.A00696, Eucgr.A00698, Eucgr.A00706, Eucgr.A00711, Eucgr.A00713, Eucgr.A00714, Eucgr.A00720, Eucgr.A00721, Eucgr.A00724, Eucgr.A00725, Eucgr.A00726,
Eucgr.A00740, Eucgr.A00743, Eucgr.A00744, Eucgr.A00745, Eucgr.A00750, Eucgr.A00751, Eucgr.A00754, Eucgr.A00759, Eucgr.A00764, Eucgr.A00766, Eucgr.A00768, Eucgr.A00769, Eucgr.A00772, Eucgr.A00773, Eucgr.A00776, Eucgr.A00779, Eucgr.A00780, Eucgr.A00781, Eucgr.A00782, Eucgr.A00783, Eucgr.A00785, Eucgr.A00787, Eucgr.A00788, Eucgr.A00789, Eucgr.A00790,
Eucgr.A00791, Eucgr.A00792, Eucgr.A00796, Eucgr.A00799, Eucgr.A00800, Eucgr.A00817, Eucgr.A00820, Eucgr.A00823, Eucgr.A00828, Eucgr.A00832, Eucgr.A00835, Eucgr.A00836, Eucgr.A00838, Eucgr.A00839, Eucgr.A00840, Eucgr.A00842, Eucgr.A00844, Eucgr.A00850, Eucgr.A00852, Eucgr.A00858, Eucgr.A00866, Eucgr.A00867, Eucgr.A00868, Eucgr.A00869, Eucgr.A00872,
Eucgr.A00874, Eucgr.A00877, Eucgr.A00878, Eucgr.A00879, Eucgr.A00880, Eucgr.A00881, Eucgr.A00882, Eucgr.A00884, Eucgr.A00885, Eucgr.A00888, Eucgr.A00893, Eucgr.A00894, Eucgr.A00895, Eucgr.A00896, Eucgr.A00898, Eucgr.A00899, Eucgr.A00900, Eucgr.A00902, Eucgr.A00903, Eucgr.A00906, Eucgr.A00907, Eucgr.A00908, Eucgr.A00909, Eucgr.A00910, Eucgr.A00911,
Eucgr.A00914, Eucgr.A00916, Eucgr.A00949, Eucgr.A00950, Eucgr.A00953, Eucgr.A00954, Eucgr.A00959, Eucgr.A00961, Eucgr.A00963, Eucgr.A00965, Eucgr.A00969, Eucgr.A00970, Eucgr.A00971, Eucgr.A00978, Eucgr.A00979, Eucgr.A00980, Eucgr.A00981, Eucgr.A00982, Eucgr.A00983, Eucgr.A00986, Eucgr.A00992, Eucgr.A00993, Eucgr.A00994, Eucgr.A00995, Eucgr.A00997,
Eucgr.A00999, Eucgr.A01000, Eucgr.A01001, Eucgr.A01002, Eucgr.A01004, Eucgr.A01012, Eucgr.A01013, Eucgr.A01018, Eucgr.A01019, Eucgr.A01023, Eucgr.A01024, Eucgr.A01029, Eucgr.A01039, Eucgr.A01042, Eucgr.A01045, Eucgr.A01048, Eucgr.A01049, Eucgr.A01055, Eucgr.A01056, Eucgr.A01057, Eucgr.A01062, Eucgr.A01069, Eucgr.A01077, Eucgr.A01078, Eucgr.A01080,
Eucgr.A01083, Eucgr.A01084, Eucgr.A01085, Eucgr.A01088, Eucgr.A01089, Eucgr.A01091, Eucgr.A01095, Eucgr.A01096, Eucgr.A01097, Eucgr.A01099, Eucgr.A01101, Eucgr.A01106, Eucgr.A01107, Eucgr.A01109, Eucgr.A01112, Eucgr.A01117, Eucgr.A01121, Eucgr.A01122, Eucgr.A01123, Eucgr.A01124, Eucgr.A01128, Eucgr.A01130, Eucgr.A01138, Eucgr.A01140, Eucgr.A01141,
Eucgr.A01142, Eucgr.A01143, Eucgr.A01144, Eucgr.A01146, Eucgr.A01148, Eucgr.A01152, Eucgr.A01154, Eucgr.A01155, Eucgr.A01156, Eucgr.A01158, Eucgr.A01160, Eucgr.A01164, Eucgr.A01165, Eucgr.A01166, Eucgr.A01167, Eucgr.A01169, Eucgr.A01171, Eucgr.A01173, Eucgr.A01174, Eucgr.A01175, Eucgr.A01178, Eucgr.A01184, Eucgr.A01195, Eucgr.A01196, Eucgr.A01199,
Eucgr.A01200, Eucgr.A01201, Eucgr.A01202, Eucgr.A01204, Eucgr.A01207, Eucgr.A01208, Eucgr.A01213, Eucgr.A01216, Eucgr.A01217, Eucgr.A01225, Eucgr.A01226, Eucgr.A01236, Eucgr.A01238, Eucgr.A01244, Eucgr.A01245, Eucgr.A01246, Eucgr.A01247, Eucgr.A01252, Eucgr.A01258, Eucgr.A01259, Eucgr.A01260, Eucgr.A01261, Eucgr.A01265, Eucgr.A01268, Eucgr.A01269,
Eucgr.A01271, Eucgr.A01279, Eucgr.A01280, Eucgr.A01283, Eucgr.A01285, Eucgr.A01286, Eucgr.A01289, Eucgr.A01291, Eucgr.A01292, Eucgr.A01293, Eucgr.A01297, Eucgr.A01298, Eucgr.A01300, Eucgr.A01304, Eucgr.A01308, Eucgr.A01311, Eucgr.A01315, Eucgr.A01316, Eucgr.A01318, Eucgr.A01319, Eucgr.A01320, Eucgr.A01321, Eucgr.A01323, Eucgr.A01324, Eucgr.A01325,
Eucgr.A01326, Eucgr.A01327, Eucgr.A01328, Eucgr.A01333, Eucgr.A01334, Eucgr.A01336, Eucgr.A01339, Eucgr.A01340, Eucgr.A01343, Eucgr.A01344, Eucgr.A01345, Eucgr.A01347, Eucgr.A01348, Eucgr.A01352, Eucgr.A01353, Eucgr.A01355, Eucgr.A01357, Eucgr.A01358, Eucgr.A01359, Eucgr.A01370, Eucgr.A01371, Eucgr.A01373, Eucgr.A01380, Eucgr.A01381, Eucgr.A01383,
Eucgr.A01392, Eucgr.A01394, Eucgr.A01397, Eucgr.A01403, Eucgr.A01405, Eucgr.A01410, Eucgr.A01412, Eucgr.A01414, Eucgr.A01418, Eucgr.A01419, Eucgr.A01421, Eucgr.A01424, Eucgr.A01426, Eucgr.A01427, Eucgr.A01429, Eucgr.A01430, Eucgr.A01431, Eucgr.A01432, Eucgr.A01433, Eucgr.A01436, Eucgr.A01440, Eucgr.A01441, Eucgr.A01443, Eucgr.A01446, Eucgr.A01447,
Eucgr.A01449, Eucgr.A01450, Eucgr.A01454, Eucgr.A01455, Eucgr.A01456, Eucgr.A01457, Eucgr.A01460, Eucgr.A01461, Eucgr.A01462, Eucgr.A01463, Eucgr.A01465, Eucgr.A01467, Eucgr.A01469, Eucgr.A01470, Eucgr.A01471, Eucgr.A01474, Eucgr.A01476, Eucgr.A01477, Eucgr.A01478, Eucgr.A01480, Eucgr.A01482, Eucgr.A01488, Eucgr.A01489, Eucgr.A01491, Eucgr.A01493,
Eucgr.A01496, Eucgr.A01498, Eucgr.A01500, Eucgr.A01505, Eucgr.A01506, Eucgr.A01508, Eucgr.A01509, Eucgr.A01511, Eucgr.A01514, Eucgr.A01516, Eucgr.A01518, Eucgr.A01520, Eucgr.A01521, Eucgr.A01525, Eucgr.A01526, Eucgr.A01527, Eucgr.A01529, Eucgr.A01530, Eucgr.A01533, Eucgr.A01534, Eucgr.A01535, Eucgr.A01536, Eucgr.A01538, Eucgr.A01539, Eucgr.A01541,
Eucgr.A01542, Eucgr.A01544, Eucgr.A01547, Eucgr.A01553, Eucgr.A01554, Eucgr.A01561, Eucgr.A01564, Eucgr.A01571, Eucgr.A01572, Eucgr.A01575, Eucgr.A01580, Eucgr.A01586, Eucgr.A01587, Eucgr.A01589, Eucgr.A01591, Eucgr.A01592, Eucgr.A01593, Eucgr.A01594, Eucgr.A01595, Eucgr.A01596, Eucgr.A01597, Eucgr.A01598, Eucgr.A01600, Eucgr.A01601, Eucgr.A01603,
Eucgr.A01604, Eucgr.A01606, Eucgr.A01612, Eucgr.A01617, Eucgr.A01618, Eucgr.A01619, Eucgr.A01621, Eucgr.A01622, Eucgr.A01623, Eucgr.A01625, Eucgr.A01626, Eucgr.A01633, Eucgr.A01640, Eucgr.A01649, Eucgr.A01651, Eucgr.A01652, Eucgr.A01656, Eucgr.A01658, Eucgr.A01659, Eucgr.A01665, Eucgr.A01668, Eucgr.A01669, Eucgr.A01670, Eucgr.A01680, Eucgr.A01695,
Eucgr.A01699, Eucgr.A01700, Eucgr.A01703, Eucgr.A01710, Eucgr.A01711, Eucgr.A01713, Eucgr.A01715, Eucgr.A01716, Eucgr.A01720, Eucgr.A01731, Eucgr.A01735, Eucgr.A01737, Eucgr.A01738, Eucgr.A01739, Eucgr.A01742, Eucgr.A01744, Eucgr.A01745, Eucgr.A01747, Eucgr.A01753, Eucgr.A01754, Eucgr.A01755, Eucgr.A01757, Eucgr.A01766, Eucgr.A01767, Eucgr.A01768,
Eucgr.A01770, Eucgr.A01771, Eucgr.A01772, Eucgr.A01773, Eucgr.A01785, Eucgr.A01789, Eucgr.A01794, Eucgr.A01795, Eucgr.A01798, Eucgr.A01799, Eucgr.A01802, Eucgr.A01803, Eucgr.A01804, Eucgr.A01807, Eucgr.A01811, Eucgr.A01813, Eucgr.A01816, Eucgr.A01818, Eucgr.A01822, Eucgr.A01823, Eucgr.A01824, Eucgr.A01826, Eucgr.A01828, Eucgr.A01830, Eucgr.A01831,
Eucgr.A01833, Eucgr.A01835, Eucgr.A01839, Eucgr.A01846, Eucgr.A01854, Eucgr.A01855, Eucgr.A01856, Eucgr.A01857, Eucgr.A01861, Eucgr.A01862, Eucgr.A01864, Eucgr.A01868, Eucgr.A01869, Eucgr.A01871, Eucgr.A01872, Eucgr.A01880, Eucgr.A01894, Eucgr.A01897, Eucgr.A01906, Eucgr.A01908, Eucgr.A01914, Eucgr.A01915, Eucgr.A01916, Eucgr.A01920, Eucgr.A01924,
Eucgr.A01926, Eucgr.A01927, Eucgr.A01928, Eucgr.A01933, Eucgr.A01934, Eucgr.A01937, Eucgr.A01946, Eucgr.A01948, Eucgr.A01951, Eucgr.A01953, Eucgr.A01954, Eucgr.A01955, Eucgr.A01957, Eucgr.A01958, Eucgr.A01959, Eucgr.A01960, Eucgr.A01962, Eucgr.A01967, Eucgr.A01968, Eucgr.A01970, Eucgr.A01975, Eucgr.A01976, Eucgr.A01977, Eucgr.A01979, Eucgr.A01990,
Eucgr.A01991, Eucgr.A01992, Eucgr.A01996, Eucgr.A01998, Eucgr.A02000, Eucgr.A02003, Eucgr.A02009, Eucgr.A02011, Eucgr.A02014, Eucgr.A02015, Eucgr.A02016, Eucgr.A02019, Eucgr.A02027, Eucgr.A02028, Eucgr.A02030, Eucgr.A02039, Eucgr.A02041, Eucgr.A02044, Eucgr.A02045, Eucgr.A02048, Eucgr.A02050, Eucgr.A02052, Eucgr.A02054, Eucgr.A02057, Eucgr.A02059,
Eucgr.A02060, Eucgr.A02061, Eucgr.A02065, Eucgr.A02068, Eucgr.A02070, Eucgr.A02077, Eucgr.A02078, Eucgr.A02080, Eucgr.A02083, Eucgr.A02084, Eucgr.A02086, Eucgr.A02088, Eucgr.A02089, Eucgr.A02090, Eucgr.A02091, Eucgr.A02095, Eucgr.A02096, Eucgr.A02097, Eucgr.A02099, Eucgr.A02101, Eucgr.A02105, Eucgr.A02107, Eucgr.A02108, Eucgr.A02109, Eucgr.A02110,
Eucgr.A02112, Eucgr.A02118, Eucgr.A02122, Eucgr.A02126, Eucgr.A02128, Eucgr.A02129, Eucgr.A02130, Eucgr.A02131, Eucgr.A02132, Eucgr.A02134, Eucgr.A02136, Eucgr.A02137, Eucgr.A02140, Eucgr.A02142, Eucgr.A02144, Eucgr.A02145, Eucgr.A02149, Eucgr.A02150, Eucgr.A02153, Eucgr.A02157, Eucgr.A02162, Eucgr.A02163, Eucgr.A02165, Eucgr.A02167, Eucgr.A02168,
Eucgr.A02170, Eucgr.A02179, Eucgr.A02182, Eucgr.A02184, Eucgr.A02187, Eucgr.A02189, Eucgr.A02191, Eucgr.A02192, Eucgr.A02194, Eucgr.A02195, Eucgr.A02200, Eucgr.A02203, Eucgr.A02205, Eucgr.A02212, Eucgr.A02215, Eucgr.A02225, Eucgr.A02228, Eucgr.A02229, Eucgr.A02230, Eucgr.A02232, Eucgr.A02233, Eucgr.A02234, Eucgr.A02236, Eucgr.A02239, Eucgr.A02242,
Eucgr.A02249, Eucgr.A02251, Eucgr.A02255, Eucgr.A02264, Eucgr.A02265, Eucgr.A02268, Eucgr.A02273, Eucgr.A02286, Eucgr.A02289, Eucgr.A02295, Eucgr.A02296, Eucgr.A02298, Eucgr.A02300, Eucgr.A02303, Eucgr.A02304, Eucgr.A02306, Eucgr.A02310, Eucgr.A02311, Eucgr.A02312, Eucgr.A02315, Eucgr.A02321, Eucgr.A02322, Eucgr.A02330, Eucgr.A02331, Eucgr.A02332,
Eucgr.A02333, Eucgr.A02335, Eucgr.A02338, Eucgr.A02339, Eucgr.A02341, Eucgr.A02342, Eucgr.A02343, Eucgr.A02346, Eucgr.A02348, Eucgr.A02349, Eucgr.A02352, Eucgr.A02353, Eucgr.A02359, Eucgr.A02361, Eucgr.A02362, Eucgr.A02368, Eucgr.A02375, Eucgr.A02378, Eucgr.A02379, Eucgr.A02380, Eucgr.A02383, Eucgr.A02384, Eucgr.A02388, Eucgr.A02389, Eucgr.A02390,
Eucgr.A02394, Eucgr.A02396, Eucgr.A02397, Eucgr.A02398, Eucgr.A02400, Eucgr.A02401, Eucgr.A02406, Eucgr.A02408, Eucgr.A02410, Eucgr.A02413, Eucgr.A02416, Eucgr.A02417, Eucgr.A02418, Eucgr.A02421, Eucgr.A02426, Eucgr.A02428, Eucgr.A02430, Eucgr.A02436, Eucgr.A02437, Eucgr.A02440, Eucgr.A02441, Eucgr.A02450, Eucgr.A02451, Eucgr.A02453, Eucgr.A02454,
Eucgr.A02456, Eucgr.A02462, Eucgr.A02463, Eucgr.A02465, Eucgr.A02470, Eucgr.A02473, Eucgr.A02474, Eucgr.A02475, Eucgr.A02477, Eucgr.A02478, Eucgr.A02479, Eucgr.A02485, Eucgr.A02486, Eucgr.A02487, Eucgr.A02491, Eucgr.A02496, Eucgr.A02503, Eucgr.A02505, Eucgr.A02508, Eucgr.A02509, Eucgr.A02511, Eucgr.A02516, Eucgr.A02517, Eucgr.A02519, Eucgr.A02520,
Eucgr.A02521, Eucgr.A02524, Eucgr.A02530, Eucgr.A02531, Eucgr.A02538, Eucgr.A02539, Eucgr.A02540, Eucgr.A02541, Eucgr.A02543, Eucgr.A02545, Eucgr.A02546, Eucgr.A02547, Eucgr.A02548, Eucgr.A02549, Eucgr.A02551, Eucgr.A02553, Eucgr.A02558, Eucgr.A02562, Eucgr.A02565, Eucgr.A02567, Eucgr.A02570, Eucgr.A02571, Eucgr.A02572, Eucgr.A02574, Eucgr.A02575,
Eucgr.A02579, Eucgr.A02580, Eucgr.A02581, Eucgr.A02582, Eucgr.A02584, Eucgr.A02586, Eucgr.A02587, Eucgr.A02588, Eucgr.A02590, Eucgr.A02591, Eucgr.A02593, Eucgr.A02595, Eucgr.A02598, Eucgr.A02599, Eucgr.A02600, Eucgr.A02601, Eucgr.A02602, Eucgr.A02606, Eucgr.A02608, Eucgr.A02609, Eucgr.A02611, Eucgr.A02613, Eucgr.A02614, Eucgr.A02622, Eucgr.A02624,
Eucgr.A02625, Eucgr.A02626, Eucgr.A02628, Eucgr.A02630, Eucgr.A02632, Eucgr.A02633, Eucgr.A02635, Eucgr.A02636, Eucgr.A02637, Eucgr.A02638, Eucgr.A02639, Eucgr.A02642, Eucgr.A02643, Eucgr.A02647, Eucgr.A02651, Eucgr.A02652, Eucgr.A02653, Eucgr.A02660, Eucgr.A02664, Eucgr.A02665, Eucgr.A02667, Eucgr.A02672, Eucgr.A02673, Eucgr.A02674, Eucgr.A02675,
Eucgr.A02676, Eucgr.A02684, Eucgr.A02688, Eucgr.A02700, Eucgr.A02706, Eucgr.A02707, Eucgr.A02710, Eucgr.A02714, Eucgr.A02717, Eucgr.A02718, Eucgr.A02719, Eucgr.A02721, Eucgr.A02725, Eucgr.A02726, Eucgr.A02727, Eucgr.A02728, Eucgr.A02737, Eucgr.A02739, Eucgr.A02743, Eucgr.A02750, Eucgr.A02751, Eucgr.A02754, Eucgr.A02755, Eucgr.A02756, Eucgr.A02763,
Eucgr.A02765, Eucgr.A02767, Eucgr.A02769, Eucgr.A02775, Eucgr.A02777, Eucgr.A02785, Eucgr.A02786, Eucgr.A02793, Eucgr.A02794, Eucgr.A02804, Eucgr.A02805, Eucgr.A02806, Eucgr.A02807, Eucgr.A02808, Eucgr.A02811, Eucgr.A02813, Eucgr.A02814, Eucgr.A02817, Eucgr.A02820, Eucgr.A02821, Eucgr.A02824, Eucgr.A02826, Eucgr.A02830, Eucgr.A02832, Eucgr.A02835,
Eucgr.A02836, Eucgr.A02837, Eucgr.A02846, Eucgr.A02847, Eucgr.A02854, Eucgr.A02858, Eucgr.A02860, Eucgr.A02866, Eucgr.A02867, Eucgr.A02869, Eucgr.A02873, Eucgr.A02879, Eucgr.A02882, Eucgr.A02884, Eucgr.A02885, Eucgr.A02887, Eucgr.A02888, Eucgr.A02890, Eucgr.A02891, Eucgr.A02892, Eucgr.A02893, Eucgr.A02894, Eucgr.A02898, Eucgr.A02899, Eucgr.A02902,
Eucgr.A02906, Eucgr.A02911, Eucgr.A02912, Eucgr.A02914, Eucgr.A02919, Eucgr.A02920, Eucgr.A02924, Eucgr.A02925, Eucgr.A02928, Eucgr.A02929, Eucgr.A02932, Eucgr.A02933, Eucgr.A02934, Eucgr.A02935, Eucgr.A02940, Eucgr.A02943, Eucgr.A02946, Eucgr.A02949, Eucgr.A02958, Eucgr.A02960, Eucgr.A02961, Eucgr.A02963, Eucgr.A02966, Eucgr.A02967, Eucgr.A02970,
Eucgr.A02972, Eucgr.A02978, Eucgr.A02979, Eucgr.A02980, Eucgr.A02982, Eucgr.A02983, Eucgr.A02985, Eucgr.A02986, Eucgr.A02987, Eucgr.A02988, Eucgr.A02989, Eucgr.A02991, Eucgr.A02992, Eucgr.A02994, Eucgr.A02996, Eucgr.B00020, Eucgr.B00022, Eucgr.B00026, Eucgr.B00029, Eucgr.B00031, Eucgr.B00033, Eucgr.B00034, Eucgr.B00043, Eucgr.B00045, Eucgr.B00049,
Eucgr.B00050, Eucgr.B00053, Eucgr.B00054, Eucgr.B00068, Eucgr.B00078, Eucgr.B00079, Eucgr.B00082, Eucgr.B00089, Eucgr.B00090, Eucgr.B00091, Eucgr.B00093, Eucgr.B00094, Eucgr.B00095, Eucgr.B00097, Eucgr.B00100, Eucgr.B00102, Eucgr.B00106, Eucgr.B00108, Eucgr.B00109, Eucgr.B00113, Eucgr.B00114, Eucgr.B00115, Eucgr.B00117, Eucgr.B00119, Eucgr.B00120,
Eucgr.B00123, Eucgr.B00124, Eucgr.B00125, Eucgr.B00127, Eucgr.B00136, Eucgr.B00139, Eucgr.B00140, Eucgr.B00141, Eucgr.B00142, Eucgr.B00145, Eucgr.B00148, Eucgr.B00149, Eucgr.B00150, Eucgr.B00151, Eucgr.B00154, Eucgr.B00160, Eucgr.B00164, Eucgr.B00165, Eucgr.B00170, Eucgr.B00173, Eucgr.B00176, Eucgr.B00177, Eucgr.B00196, Eucgr.B00198, Eucgr.B00203,
Eucgr.B00213, Eucgr.B00214, Eucgr.B00218, Eucgr.B00222, Eucgr.B00224, Eucgr.B00226, Eucgr.B00227, Eucgr.B00228, Eucgr.B00229, Eucgr.B00238, Eucgr.B00241, Eucgr.B00244, Eucgr.B00246, Eucgr.B00247, Eucgr.B00248, Eucgr.B00249, Eucgr.B00254, Eucgr.B00255, Eucgr.B00256, Eucgr.B00259, Eucgr.B00260, Eucgr.B00261, Eucgr.B00264, Eucgr.B00265, Eucgr.B00268,
Eucgr.B00269, Eucgr.B00270, Eucgr.B00273, Eucgr.B00274, Eucgr.B00275, Eucgr.B00276, Eucgr.B00278, Eucgr.B00279, Eucgr.B00281, Eucgr.B00282, Eucgr.B00297, Eucgr.B00298, Eucgr.B00300, Eucgr.B00302, Eucgr.B00304, Eucgr.B00307, Eucgr.B00315, Eucgr.B00316, Eucgr.B00318, Eucgr.B00330, Eucgr.B00338, Eucgr.B00339, Eucgr.B00340, Eucgr.B00342, Eucgr.B00344,
Eucgr.B00346, Eucgr.B00347, Eucgr.B00348, Eucgr.B00349, Eucgr.B00351, Eucgr.B00353, Eucgr.B00355, Eucgr.B00356, Eucgr.B00357, Eucgr.B00359, Eucgr.B00360, Eucgr.B00365, Eucgr.B00366, Eucgr.B00367, Eucgr.B00370, Eucgr.B00371, Eucgr.B00373, Eucgr.B00374, Eucgr.B00376, Eucgr.B00377, Eucgr.B00380, Eucgr.B00381, Eucgr.B00385, Eucgr.B00387, Eucgr.B00390,
Eucgr.B00392, Eucgr.B00393, Eucgr.B00398, Eucgr.B00399, Eucgr.B00401, Eucgr.B00402, Eucgr.B00412, Eucgr.B00413, Eucgr.B00415, Eucgr.B00417, Eucgr.B00422, Eucgr.B00425, Eucgr.B00432, Eucgr.B00433, Eucgr.B00434, Eucgr.B00438, Eucgr.B00440, Eucgr.B00441, Eucgr.B00447, Eucgr.B00458, Eucgr.B00459, Eucgr.B00460, Eucgr.B00462, Eucgr.B00469, Eucgr.B00470,
Eucgr.B00471, Eucgr.B00477, Eucgr.B00479, Eucgr.B00480, Eucgr.B00481, Eucgr.B00488, Eucgr.B00489, Eucgr.B00494, Eucgr.B00496, Eucgr.B00498, Eucgr.B00499, Eucgr.B00500, Eucgr.B00502, Eucgr.B00504, Eucgr.B00510, Eucgr.B00512, Eucgr.B00515, Eucgr.B00516, Eucgr.B00517, Eucgr.B00519, Eucgr.B00520, Eucgr.B00522, Eucgr.B00523, Eucgr.B00524, Eucgr.B00529,
Eucgr.B00530, Eucgr.B00532, Eucgr.B00534, Eucgr.B00539, Eucgr.B00540, Eucgr.B00542, Eucgr.B00543, Eucgr.B00544, Eucgr.B00545, Eucgr.B00547, Eucgr.B00548, Eucgr.B00550, Eucgr.B00551, Eucgr.B00556, Eucgr.B00563, Eucgr.B00564, Eucgr.B00565, Eucgr.B00567, Eucgr.B00568, Eucgr.B00569, Eucgr.B00572, Eucgr.B00573, Eucgr.B00586, Eucgr.B00589, Eucgr.B00592,
Eucgr.B00595, Eucgr.B00596, Eucgr.B00599, Eucgr.B00605, Eucgr.B00608, Eucgr.B00609, Eucgr.B00611, Eucgr.B00612, Eucgr.B00613, Eucgr.B00614, Eucgr.B00616, Eucgr.B00617, Eucgr.B00619, Eucgr.B00620, Eucgr.B00621, Eucgr.B00627, Eucgr.B00628, Eucgr.B00630, Eucgr.B00631, Eucgr.B00632, Eucgr.B00638, Eucgr.B00644, Eucgr.B00645, Eucgr.B00646, Eucgr.B00650,
Eucgr.B00651, Eucgr.B00656, Eucgr.B00661, Eucgr.B00663, Eucgr.B00665, Eucgr.B00666, Eucgr.B00667, Eucgr.B00668, Eucgr.B00669, Eucgr.B00671, Eucgr.B00672, Eucgr.B00678, Eucgr.B00683, Eucgr.B00685, Eucgr.B00686, Eucgr.B00688, Eucgr.B00691, Eucgr.B00693, Eucgr.B00694, Eucgr.B00699, Eucgr.B00700, Eucgr.B00703, Eucgr.B00704, Eucgr.B00705, Eucgr.B00707,
Eucgr.B00708, Eucgr.B00709, Eucgr.B00710, Eucgr.B00712, Eucgr.B00716, Eucgr.B00717, Eucgr.B00721, Eucgr.B00724, Eucgr.B00725, Eucgr.B00727, Eucgr.B00728, Eucgr.B00732, Eucgr.B00733, Eucgr.B00734, Eucgr.B00736, Eucgr.B00740, Eucgr.B00741, Eucgr.B00742, Eucgr.B00744, Eucgr.B00745, Eucgr.B00748, Eucgr.B00750, Eucgr.B00756, Eucgr.B00762, Eucgr.B00766,
Eucgr.B00768, Eucgr.B00769, Eucgr.B00771, Eucgr.B00779, Eucgr.B00782, Eucgr.B00783, Eucgr.B00789, Eucgr.B00797, Eucgr.B00805, Eucgr.B00823, Eucgr.B00824, Eucgr.B00829, Eucgr.B00835, Eucgr.B00836, Eucgr.B00838, Eucgr.B00840, Eucgr.B00842, Eucgr.B00843, Eucgr.B00851, Eucgr.B00852, Eucgr.B00854, Eucgr.B00861, Eucgr.B00863, Eucgr.B00865, Eucgr.B00866,
Eucgr.B00867, Eucgr.B00868, Eucgr.B00869, Eucgr.B00870, Eucgr.B00874, Eucgr.B00875, Eucgr.B00877, Eucgr.B00878, Eucgr.B00882, Eucgr.B00885, Eucgr.B00900, Eucgr.B00904, Eucgr.B00905, Eucgr.B00907, Eucgr.B00910, Eucgr.B00911, Eucgr.B00912, Eucgr.B00913, Eucgr.B00927, Eucgr.B00930, Eucgr.B00932, Eucgr.B00941, Eucgr.B00942, Eucgr.B00943, Eucgr.B00944,
Eucgr.B00945, Eucgr.B00946, Eucgr.B00947, Eucgr.B00948, Eucgr.B00949, Eucgr.B00956, Eucgr.B00957, Eucgr.B00987, Eucgr.B00988, Eucgr.B00995, Eucgr.B00998, Eucgr.B00999, Eucgr.B01000, Eucgr.B01002, Eucgr.B01004, Eucgr.B01005, Eucgr.B01006, Eucgr.B01013, Eucgr.B01019, Eucgr.B01029, Eucgr.B01030, Eucgr.B01031, Eucgr.B01036, Eucgr.B01038, Eucgr.B01041,
Eucgr.B01045, Eucgr.B01047, Eucgr.B01051, Eucgr.B01052, Eucgr.B01058, Eucgr.B01065, Eucgr.B01079, Eucgr.B01080, Eucgr.B01083, Eucgr.B01085, Eucgr.B01086, Eucgr.B01089, Eucgr.B01091, Eucgr.B01092, Eucgr.B01096, Eucgr.B01098, Eucgr.B01100, Eucgr.B01103, Eucgr.B01105, Eucgr.B01107, Eucgr.B01108, Eucgr.B01109, Eucgr.B01111, Eucgr.B01113, Eucgr.B01115,
Eucgr.B01116, Eucgr.B01119, Eucgr.B01121, Eucgr.B01123, Eucgr.B01130, Eucgr.B01133, Eucgr.B01135, Eucgr.B01142, Eucgr.B01146, Eucgr.B01147, Eucgr.B01149, Eucgr.B01151, Eucgr.B01152, Eucgr.B01156, Eucgr.B01157, Eucgr.B01159, Eucgr.B01162, Eucgr.B01164, Eucgr.B01169, Eucgr.B01170, Eucgr.B01177, Eucgr.B01180, Eucgr.B01184, Eucgr.B01189, Eucgr.B01190,
Eucgr.B01194, Eucgr.B01211, Eucgr.B01213, Eucgr.B01216, Eucgr.B01217, Eucgr.B01218, Eucgr.B01228, Eucgr.B01230, Eucgr.B01234, Eucgr.B01237, Eucgr.B01238, Eucgr.B01240, Eucgr.B01241, Eucgr.B01243, Eucgr.B01246, Eucgr.B01248, Eucgr.B01250, Eucgr.B01252, Eucgr.B01253, Eucgr.B01256, Eucgr.B01261, Eucgr.B01263, Eucgr.B01264, Eucgr.B01265, Eucgr.B01266,
Eucgr.B01267, Eucgr.B01270, Eucgr.B01273, Eucgr.B01274, Eucgr.B01278, Eucgr.B01280, Eucgr.B01283, Eucgr.B01284, Eucgr.B01286, Eucgr.B01294, Eucgr.B01297, Eucgr.B01305, Eucgr.B01308, Eucgr.B01309, Eucgr.B01311, Eucgr.B01313, Eucgr.B01318, Eucgr.B01319, Eucgr.B01323, Eucgr.B01324, Eucgr.B01326, Eucgr.B01328, Eucgr.B01329, Eucgr.B01331, Eucgr.B01336,
Eucgr.B01339, Eucgr.B01341, Eucgr.B01342, Eucgr.B01344, Eucgr.B01346, Eucgr.B01356, Eucgr.B01358, Eucgr.B01359, Eucgr.B01360, Eucgr.B01363, Eucgr.B01366, Eucgr.B01369, Eucgr.B01378, Eucgr.B01379, Eucgr.B01381, Eucgr.B01382, Eucgr.B01385, Eucgr.B01387, Eucgr.B01391, Eucgr.B01392, Eucgr.B01394, Eucgr.B01402, Eucgr.B01405, Eucgr.B01406, Eucgr.B01407,
Eucgr.B01412, Eucgr.B01414, Eucgr.B01419, Eucgr.B01420, Eucgr.B01422, Eucgr.B01426, Eucgr.B01427, Eucgr.B01428, Eucgr.B01432, Eucgr.B01436, Eucgr.B01438, Eucgr.B01439, Eucgr.B01441, Eucgr.B01442, Eucgr.B01446, Eucgr.B01450, Eucgr.B01451, Eucgr.B01452, Eucgr.B01453, Eucgr.B01456, Eucgr.B01457, Eucgr.B01458, Eucgr.B01460, Eucgr.B01463, Eucgr.B01464,
Eucgr.B01471, Eucgr.B01472, Eucgr.B01475, Eucgr.B01477, Eucgr.B01481, Eucgr.B01483, Eucgr.B01484, Eucgr.B01486, Eucgr.B01487, Eucgr.B01490, Eucgr.B01491, Eucgr.B01492, Eucgr.B01494, Eucgr.B01495, Eucgr.B01500, Eucgr.B01503, Eucgr.B01517, Eucgr.B01519, Eucgr.B01527, Eucgr.B01530, Eucgr.B01536, Eucgr.B01543, Eucgr.B01545, Eucgr.B01548, Eucgr.B01550,
Eucgr.B01553, Eucgr.B01555, Eucgr.B01559, Eucgr.B01564, Eucgr.B01567, Eucgr.B01568, Eucgr.B01569, Eucgr.B01570, Eucgr.B01571, Eucgr.B01577, Eucgr.B01578, Eucgr.B01579, Eucgr.B01580, Eucgr.B01588, Eucgr.B01590, Eucgr.B01592, Eucgr.B01597, Eucgr.B01598, Eucgr.B01600, Eucgr.B01601, Eucgr.B01602, Eucgr.B01607, Eucgr.B01611, Eucgr.B01614, Eucgr.B01623,
Eucgr.B01630, Eucgr.B01665, Eucgr.B01673, Eucgr.B01686, Eucgr.B01693, Eucgr.B01695, Eucgr.B01698, Eucgr.B01699, Eucgr.B01700, Eucgr.B01705, Eucgr.B01706, Eucgr.B01715, Eucgr.B01718, Eucgr.B01722, Eucgr.B01724, Eucgr.B01725, Eucgr.B01735, Eucgr.B01737, Eucgr.B01744, Eucgr.B01748, Eucgr.B01749, Eucgr.B01750, Eucgr.B01754, Eucgr.B01757, Eucgr.B01758,
Eucgr.B01759, Eucgr.B01762, Eucgr.B01763, Eucgr.B01767, Eucgr.B01773, Eucgr.B01774, Eucgr.B01776, Eucgr.B01780, Eucgr.B01785, Eucgr.B01797, Eucgr.B01801, Eucgr.B01805, Eucgr.B01806, Eucgr.B01813, Eucgr.B01816, Eucgr.B01817, Eucgr.B01818, Eucgr.B01828, Eucgr.B01829, Eucgr.B01831, Eucgr.B01839, Eucgr.B01853, Eucgr.B01858, Eucgr.B01859, Eucgr.B01869,
Eucgr.B01870, Eucgr.B01894, Eucgr.B01896, Eucgr.B01901, Eucgr.B01909, Eucgr.B01912, Eucgr.B01914, Eucgr.B01915, Eucgr.B01919, Eucgr.B01920, Eucgr.B01921, Eucgr.B01930, Eucgr.B01932, Eucgr.B01934, Eucgr.B01937, Eucgr.B01941, Eucgr.B01942, Eucgr.B01944, Eucgr.B01946, Eucgr.B01947, Eucgr.B01949, Eucgr.B01951, Eucgr.B01956, Eucgr.B01959, Eucgr.B01964,
Eucgr.B01968, Eucgr.B01975, Eucgr.B01978, Eucgr.B01984, Eucgr.B01988, Eucgr.B01990, Eucgr.B01993, Eucgr.B01995, Eucgr.B01996, Eucgr.B01997, Eucgr.B01999, Eucgr.B02000, Eucgr.B02001, Eucgr.B02012, Eucgr.B02016, Eucgr.B02018, Eucgr.B02020, Eucgr.B02021, Eucgr.B02022, Eucgr.B02023, Eucgr.B02024, Eucgr.B02025, Eucgr.B02026, Eucgr.B02027, Eucgr.B02029,
Eucgr.B02030, Eucgr.B02031, Eucgr.B02033, Eucgr.B02035, Eucgr.B02038, Eucgr.B02040, Eucgr.B02041, Eucgr.B02066, Eucgr.B02075, Eucgr.B02076, Eucgr.B02078, Eucgr.B02080, Eucgr.B02081, Eucgr.B02083, Eucgr.B02086, Eucgr.B02095, Eucgr.B02100, Eucgr.B02103, Eucgr.B02109, Eucgr.B02112, Eucgr.B02118, Eucgr.B02119, Eucgr.B02120, Eucgr.B02121, Eucgr.B02123,
Eucgr.B02126, Eucgr.B02127, Eucgr.B02129, Eucgr.B02131, Eucgr.B02133, Eucgr.B02135, Eucgr.B02136, Eucgr.B02139, Eucgr.B02141, Eucgr.B02144, Eucgr.B02146, Eucgr.B02151, Eucgr.B02153, Eucgr.B02155, Eucgr.B02157, Eucgr.B02162, Eucgr.B02168, Eucgr.B02173, Eucgr.B02174, Eucgr.B02178, Eucgr.B02183, Eucgr.B02191, Eucgr.B02195, Eucgr.B02196, Eucgr.B02200,
Eucgr.B02205, Eucgr.B02209, Eucgr.B02210, Eucgr.B02221, Eucgr.B02224, Eucgr.B02226, Eucgr.B02227, Eucgr.B02233, Eucgr.B02236, Eucgr.B02237, Eucgr.B02238, Eucgr.B02240, Eucgr.B02245, Eucgr.B02247, Eucgr.B02248, Eucgr.B02250, Eucgr.B02251, Eucgr.B02255, Eucgr.B02256, Eucgr.B02258, Eucgr.B02259, Eucgr.B02267, Eucgr.B02271, Eucgr.B02273, Eucgr.B02274,
Eucgr.B02277, Eucgr.B02281, Eucgr.B02285, Eucgr.B02290, Eucgr.B02294, Eucgr.B02296, Eucgr.B02302, Eucgr.B02303, Eucgr.B02305, Eucgr.B02310, Eucgr.B02312, Eucgr.B02313, Eucgr.B02315, Eucgr.B02317, Eucgr.B02318, Eucgr.B02321, Eucgr.B02323, Eucgr.B02324, Eucgr.B02326, Eucgr.B02328, Eucgr.B02332, Eucgr.B02335, Eucgr.B02337, Eucgr.B02351, Eucgr.B02352,
Eucgr.B02355, Eucgr.B02358, Eucgr.B02361, Eucgr.B02362, Eucgr.B02364, Eucgr.B02365, Eucgr.B02370, Eucgr.B02371, Eucgr.B02375, Eucgr.B02377, Eucgr.B02379, Eucgr.B02380, Eucgr.B02383, Eucgr.B02387, Eucgr.B02388, Eucgr.B02389, Eucgr.B02393, Eucgr.B02400, Eucgr.B02403, Eucgr.B02404, Eucgr.B02409, Eucgr.B02411, Eucgr.B02412, Eucgr.B02414, Eucgr.B02416,
Eucgr.B02417, Eucgr.B02431, Eucgr.B02433, Eucgr.B02434, Eucgr.B02435, Eucgr.B02441, Eucgr.B02442, Eucgr.B02443, Eucgr.B02444, Eucgr.B02450, Eucgr.B02453, Eucgr.B02460, Eucgr.B02461, Eucgr.B02464, Eucgr.B02465, Eucgr.B02466, Eucgr.B02467, Eucgr.B02474, Eucgr.B02476, Eucgr.B02478, Eucgr.B02479, Eucgr.B02480, Eucgr.B02482, Eucgr.B02486, Eucgr.B02487,
Eucgr.B02488, Eucgr.B02491, Eucgr.B02492, Eucgr.B02493, Eucgr.B02495, Eucgr.B02496, Eucgr.B02497, Eucgr.B02501, Eucgr.B02502, Eucgr.B02503, Eucgr.B02504, Eucgr.B02510, Eucgr.B02511, Eucgr.B02514, Eucgr.B02515, Eucgr.B02527, Eucgr.B02530, Eucgr.B02532, Eucgr.B02534, Eucgr.B02541, Eucgr.B02543, Eucgr.B02545, Eucgr.B02547, Eucgr.B02548, Eucgr.B02550,
Eucgr.B02552, Eucgr.B02555, Eucgr.B02556, Eucgr.B02565, Eucgr.B02566, Eucgr.B02568, Eucgr.B02569, Eucgr.B02570, Eucgr.B02571, Eucgr.B02574, Eucgr.B02575, Eucgr.B02576, Eucgr.B02577, Eucgr.B02578, Eucgr.B02581, Eucgr.B02582, Eucgr.B02591, Eucgr.B02593, Eucgr.B02595, Eucgr.B02598, Eucgr.B02599, Eucgr.B02605, Eucgr.B02606, Eucgr.B02612, Eucgr.B02613,
Eucgr.B02614, Eucgr.B02617, Eucgr.B02618, Eucgr.B02619, Eucgr.B02620, Eucgr.B02622, Eucgr.B02623, Eucgr.B02625, Eucgr.B02626, Eucgr.B02627, Eucgr.B02628, Eucgr.B02629, Eucgr.B02630, Eucgr.B02632, Eucgr.B02634, Eucgr.B02636, Eucgr.B02640, Eucgr.B02646, Eucgr.B02648, Eucgr.B02650, Eucgr.B02651, Eucgr.B02653, Eucgr.B02660, Eucgr.B02663, Eucgr.B02664,
Eucgr.B02665, Eucgr.B02666, Eucgr.B02667, Eucgr.B02671, Eucgr.B02673, Eucgr.B02674, Eucgr.B02676, Eucgr.B02683, Eucgr.B02684, Eucgr.B02686, Eucgr.B02690, Eucgr.B02694, Eucgr.B02697, Eucgr.B02699, Eucgr.B02706, Eucgr.B02710, Eucgr.B02711, Eucgr.B02712, Eucgr.B02718, Eucgr.B02720, Eucgr.B02722, Eucgr.B02726, Eucgr.B02728, Eucgr.B02730, Eucgr.B02731,
Eucgr.B02732, Eucgr.B02733, Eucgr.B02734, Eucgr.B02744, Eucgr.B02747, Eucgr.B02748, Eucgr.B02759, Eucgr.B02760, Eucgr.B02761, Eucgr.B02763, Eucgr.B02764, Eucgr.B02765, Eucgr.B02768, Eucgr.B02769, Eucgr.B02770, Eucgr.B02771, Eucgr.B02778, Eucgr.B02780, Eucgr.B02783, Eucgr.B02786, Eucgr.B02792, Eucgr.B02793, Eucgr.B02800, Eucgr.B02803, Eucgr.B02807,
Eucgr.B02811, Eucgr.B02812, Eucgr.B02813, Eucgr.B02814, Eucgr.B02815, Eucgr.B02819, Eucgr.B02820, Eucgr.B02851, Eucgr.B02853, Eucgr.B02854, Eucgr.B02857, Eucgr.B02858, Eucgr.B02867, Eucgr.B02868, Eucgr.B02869, Eucgr.B02871, Eucgr.B02872, Eucgr.B02873, Eucgr.B02875, Eucgr.B02878, Eucgr.B02881, Eucgr.B02883, Eucgr.B02886, Eucgr.B02889, Eucgr.B02890
